UMP biosynthesis via de novo pathway in Phototrophicus methaneseepsis

Class: Pyrimidine metabolism. Proteins placed by automatic annotation (unreviewed entries).

Sub-pathway: (S)-dihydroorotate from bicarbonate
Step 1 of 3: carbamoyl-phosphate synthase (glutamine-hydrolyzing) (EC 6.3.5.5); glutaminase (EC 3.5.1.2). Genes: carA (G4Y79_13405, A0A7S8E5K1)
  hydrogencarbonate + L-glutamine + 2 ATP + H2O = carbamoyl phosphate + L-glutamate + 2 ADP + phosphate + 2 H(+) [RHEA:18633]
  L-glutamine + H2O = L-glutamate + NH4(+) [RHEA:15889]
Step 1 of 3: carbamoyl-phosphate synthase (glutamine-hydrolyzing) (EC 6.3.5.5); carbamoyl-phosphate synthase (ammonia) (EC 6.3.4.16). Genes: carB (G4Y79_13410, A0A7S8E5F4)
  hydrogencarbonate + L-glutamine + 2 ATP + H2O = carbamoyl phosphate + L-glutamate + 2 ADP + phosphate + 2 H(+) [RHEA:18633]
  hydrogencarbonate + NH4(+) + 2 ATP = carbamoyl phosphate + 2 ADP + phosphate + 2 H(+) [RHEA:18029]
Step 2 of 3: aspartate carbamoyltransferase (EC 2.1.3.2). Genes: pyrB (G4Y79_17030, A0A7S8IDC3)
  carbamoyl phosphate + L-aspartate = N-carbamoyl-L-aspartate + phosphate + H(+) [RHEA:20013]

Sub-pathway: UMP from orotate
Step 1 of 2: orotate phosphoribosyltransferase (EC 2.4.2.10). Genes: pyrE (G4Y79_17045, A0A7S8E6U1)
  orotidine 5'-phosphate + diphosphate = orotate + 5-phospho-alpha-D-ribose 1-diphosphate [RHEA:10380]
Step 2 of 2: orotidine-5'-phosphate decarboxylase (EC 4.1.1.23). Genes: pyrF (G4Y79_17050, A0A7S8E6T3)
  orotidine 5'-phosphate + H(+) = UMP + CO2 [RHEA:11596]

Not placed at a step:
Other members. Genes: G4Y79_08290 (A0A7S8IF56)
